Organism: Micromonas pusilla CCMP1545. Proteins placed by automatic annotation (unreviewed entries).

Other members. Genes: MICPUCDRAFT_7738 (C1MN88)

Pathway: pyridoxal 5'-phosphate salvage (cofactor metabolism) in Micromonas pusilla CCMP1545.
